A KEGG organism pathway
Organism: Dissulfurimicrobium hydrothermale (Prokaryotes > Bacteria > Deltaproteobacteria > Dissulfurimicrobium)
The steps and any description are KEGG's general ones. This genome's genes are matched to them by orthology.

[Genes]
  rpoB (LGS26_04320): DNA-directed RNA polymerase subunit beta [K03043; EC 2.7.7.6]
  rpoC (LGS26_04325): DNA-directed RNA polymerase subunit beta' [K03046; EC 2.7.7.6]
  LGS26_03665: DNA-directed RNA polymerase subunit alpha [K03040; EC 2.7.7.6]
  rpoZ (LGS26_04460): DNA-directed RNA polymerase subunit omega [K03060; EC 2.7.7.6]

Name of this pathway: RNA polymerase - Dissulfurimicrobium hydrothermale
KEGG pathway dhr03020
Class: Genetic Information Processing > Transcription
